AGORA2 Bacteroides thetaiotaomicron VPI 5482: Cholesterol metabolism
Organism: Bacteroides thetaiotaomicron VPI 5482
4 reactions and 3 genes.

- Dimethylallyl diphosphate + Isopentenyl diphosphate → Geranyl diphosphate + Diphosphate in the cytosol. Dimethylallyltranstransferase (EC 2.5.1.1), encoded by (6666666.58896.peg.3487 or 6666666.58896.peg.2211) and 6666666.58896.peg.3487 and (6666666.58896.peg.3487 or 6666666.58896.peg.2211) and (6666666.58896.peg.3487 or 6666666.58896.peg.2211).
- Geranyl diphosphate + Isopentenyl diphosphate → Farnesyl diphosphate + Diphosphate in the cytosol. Geranyltranstransferase (EC 2.5.1.10), encoded by (6666666.58896.peg.3487 or 6666666.58896.peg.2211) and 6666666.58896.peg.3487 and (6666666.58896.peg.3487 or 6666666.58896.peg.2211) and (6666666.58896.peg.3487 or 6666666.58896.peg.2211).
- Farnesyl diphosphate + Isopentenyl diphosphate → 2-trans,6-trans,10-trans-geranylgeranyl diphosphate(3-) + Diphosphate in the cytosol. Farnesyltranstransferase (EC 2.5.1.29), encoded by 6666666.58896.peg.3487 or (6666666.58896.peg.3487 or 6666666.58896.peg.2211).
- Farnesyl diphosphate + Isopentenyl diphosphate → Diphosphate + trans,trans,cis-Geranylgeranyl diphosphate in the cytosol. Farnesyltranstransferase (Trans, Trans, Cis-Geranylgeranyl Diphosphate-Generating) (EC 2.5.1.-), encoded by 6666666.58896.peg.3973.

Genes: 6666666.58896.peg.3487, 6666666.58896.peg.2211, 6666666.58896.peg.3973